Cxcl10
Organism: Rattus norvegicus (translated from human by orthology)
Identifier: P48973
Protein name: C-X-C motif chemokine 10

Regulation collected from pathway and interaction resources:
- Irf3 activates Cxcl10 [SPIKE, Wang; PMID 12354379]
- Signalling regulators without a cited paper, each inhibits Cxcl10: A0A8I5ZU27 [Wang]
- Signalling regulators without a cited paper, each activates Cxcl10: A0A8I6A5V4, Hmox1, Ifng, Il17f, Osm, Tnf [Wang]
- Rela induces transcription of Cxcl10 [CytReg, ExTRI, KEGG, NTNU.Curated, RegNetwork, TRED, TRRUST, DoRothEA confidence A; PMID 10756005, 15226358, 16253303, 16818736, 16982926, 17449583, 19342664, 19479051, 19929594, 20164184, 20833730, 21249144, 22030901, 23740952, 23932714, 24257594, 24701034, 25199798]
- Nfkb1 induces transcription of Cxcl10 [CytReg, ExTRI, GEREDB, KEGG, RegNetwork, TRED, TRRUST, DoRothEA confidence A; PMID 10756005, 16253303, 16818736, 16982926, 17274000, 19342664, 19479051, 19929594, 20164184, 20579762, 21249144, 24701034, 24257594]
- Irf1 induces transcription of Cxcl10 [ARACNe-GTEx, CytReg, ExTRI, TRRUST, DoRothEA confidence A; PMID 16253303, 17167270, 19342664, 19541350, 19880820, 19929594, 24127910, 24130180, 27551049, 9794404, 9858321]
- Irf3 induces transcription of Cxcl10 [CytReg, ExTRI, GEREDB, KEGG, TRRUST, DoRothEA confidence A; PMID 12821121, 16253303, 16490936, 18691624, 19541850, 20483755, 23405030, 24257594]
- Irf7 induces transcription of Cxcl10 [CytReg, HOCOMOCO, KEGG, TRRUST, DoRothEA confidence A; PMID 16253303, 20483755, 23405030, 24701034]
- Jun (Transcription factor Jun) induces transcription of Cxcl10 [CytReg, ExTRI; PMID 19299558, 23250032]
- A0A8I5ZW83 represses transcription of Cxcl10 [ExTRI, GEREDB, NTNU.Curated; PMID 20519630]
- Ddit3 induces transcription of Cxcl10 [ExTRI, NTNU.Curated; PMID 22653339]
- Irf2 induces transcription of Cxcl10 [CytReg; PMID 17167270]
- Irf5 induces transcription of Cxcl10 [CytReg; PMID 12138184]
- Irf9 induces transcription of Cxcl10 [ARACNe-GTEx, ExTRI, KEGG, NTNU.Curated, DoRothEA confidence D; PMID 9794404]
- Irx2 represses transcription of Cxcl10 [GOA, SIGNOR; PMID 26560478]
- Rel induces transcription of Cxcl10 [ExTRI, NTNU.Curated; PMID 18715197]
- Binding partners, no direction known: Cebpb [KEGG]; Cxcl10 [HINT, HPRD; PMID 12737818]; Fos [KEGG]; Vcan [HPRD, InnateDB; PMID 11083865]